Vitamin B6 metabolism - Burkholderia ubonensis
KEGG pathway bub00750
Organism: Burkholderia ubonensis (Prokaryotes > Bacteria > Betaproteobacteria > Burkholderia)
Genes are placed on KEGG's reference pathway by orthology. The organism may not use every step.
Class: Metabolism > Metabolism of cofactors and vitamins

## Pyridoxal phosphate biosynthesis, erythrose-4P => pyridoxal-P (module M00124, partly present)
1) D-Erythrose 4-phosphate <=> 4-Phospho-D-erythronate. Reaction R01825. No gene is listed for this step.
2) 4-Phospho-D-erythronate <=> 2-Oxo-3-hydroxy-4-phosphobutanoate. Reaction R04210. No gene is listed for this step.
3) 2-Oxo-3-hydroxy-4-phosphobutanoate <=> O-Phospho-4-hydroxy-L-threonine. O-Phospho-4-hydroxy-L-threonine + 2-Oxoglutarate <=> 2-Oxo-3-hydroxy-4-phosphobutanoate + L-Glutamate (R05085, EC 2.6.1.52). Catalysed by phosphoserine aminotransferase: serC (BW23_692).
4) O-Phospho-4-hydroxy-L-threonine => 2-Amino-3-oxo-4-phosphonooxybutyrate. O-Phospho-4-hydroxy-L-threonine + NAD+ <=> 2-Amino-3-oxo-4-phosphonooxybutyrate + NADH + H+ (R05681, EC 1.1.1.262). Catalysed by 4-hydroxythreonine-4-phosphate dehydrogenase: pdxA (BW23_2190), BW23_4349.
5) 2-Amino-3-oxo-4-phosphonooxybutyrate => 3-Amino-2-oxopropyl phosphate. 2-Amino-3-oxo-4-phosphonooxybutyrate <=> 3-Amino-2-oxopropyl phosphate + CO2 (R07406, EC 1.1.1.262). Catalysed by 4-hydroxythreonine-4-phosphate dehydrogenase: pdxA, BW23_4349.
6) 3-Amino-2-oxopropyl phosphate => Pyridoxine phosphate. 3-Amino-2-oxopropyl phosphate + 1-Deoxy-D-xylulose 5-phosphate <=> Pyridoxine phosphate + Orthophosphate + 2 H2O (R05838, EC 2.6.99.2). Catalysed by pyridoxine 5-phosphate synthase: pdxJ (BW23_594).
7) Pyridoxine phosphate => Pyridoxal phosphate. Pyridoxine phosphate + Oxygen <=> Hydrogen peroxide + Pyridoxal phosphate (R00278, EC 1.4.3.5). Catalysed by pyridoxamine 5'-phosphate oxidase: pdxH (BW23_2315), BW23_4265.

## Further reactions
* O-Phospho-4-hydroxy-L-threonine => 4-Hydroxy-L-threonine. O-Phospho-4-hydroxy-L-threonine + H2O <=> 4-Hydroxy-L-threonine + Orthophosphate (R05086, EC 4.2.3.1). Catalysed by threonine synthase: thrC (BW23_3139).
* Pyridoxal => Pyridoxal phosphate. ATP + Pyridoxal <=> ADP + Pyridoxal phosphate (R00174, EC 2.7.1.35). Catalysed by pyridoxine kinase: BW23_563.
* Pyridoxal phosphate => Pyridoxal. Pyridoxal phosphate + H2O <=> Pyridoxal + Orthophosphate (R00173, EC 3.1.3.74). Catalysed by sugar-phosphatase / pyridoxal phosphatase: BW23_1510.
* Pyridoxine <=> Pyridoxal. Pyridoxine + Oxygen <=> Pyridoxal + Hydrogen peroxide (R01711, EC 1.4.3.5). Catalysed by pyridoxamine 5'-phosphate oxidase: pdxH, BW23_4265.
* Pyridoxine => Pyridoxine phosphate. ATP + Pyridoxine <=> ADP + Pyridoxine phosphate (R01909, EC 2.7.1.35). Catalysed by pyridoxine kinase: BW23_563.
* Pyridoxine phosphate => Pyridoxine. Pyridoxine + Orthophosphate <=> Pyridoxine phosphate + H2O (R01911, EC 3.1.3.74). Catalysed by sugar-phosphatase / pyridoxal phosphatase: BW23_1510.
* Pyridoxamine phosphate => Pyridoxal phosphate. Pyridoxamine phosphate + H2O + Oxygen <=> Pyridoxal phosphate + Ammonia + Hydrogen peroxide (R00277, EC 1.4.3.5). Catalysed by pyridoxamine 5'-phosphate oxidase: pdxH, BW23_4265.
* Pyridoxamine <=> Pyridoxal. Pyridoxamine + H2O + Oxygen <=> Pyridoxal + Ammonia + Hydrogen peroxide (R01710, EC 1.4.3.5). Catalysed by pyridoxamine 5'-phosphate oxidase: pdxH, BW23_4265.
* Pyridoxamine => Pyridoxamine phosphate. ATP + Pyridoxamine <=> ADP + Pyridoxamine phosphate (R02493, EC 2.7.1.35). Catalysed by pyridoxine kinase: BW23_563.

## Compounds on the reference map, across all species
Pyridoxal phosphate; L-Glutamine; D-Ribose 5-phosphate; D-Glyceraldehyde 3-phosphate; Succinate semialdehyde; Pyridoxal; Glycolaldehyde; D-Erythrose 4-phosphate; Pyridoxine; Pyridoxamine; Pyridoxine phosphate; Pyridoxamine phosphate; 4-Pyridoxate; 4-Pyridoxolactone; 2-(Acetamidomethylene)succinate; 3-Hydroxy-2-methylpyridine-5-carboxylate; 4-Phospho-D-erythronate; 2-(Hydroxymethyl)-4-oxobutanoate; 3-Hydroxy-2-methylpyridine-4,5-dicarboxylate; 2-(Hydroxymethyl)-3-(acetamidomethylene)succinate; 3-Hydroxy-4-hydroxymethyl-2-methylpyridine-5-carboxylate; 2-Methyl-3-hydroxy-5-formylpyridine-4-carboxylate; Isopyridoxal; 5-Pyridoxolactone; 2-Oxo-3-hydroxy-4-phosphobutanoate; O-Phospho-4-hydroxy-L-threonine; 4-Hydroxy-L-threonine; 2-Amino-3-oxo-4-phosphonooxybutyrate; 3-Amino-2-oxopropyl phosphate

## Related pathways
* Glycolysis / Gluconeogenesis; Pentose phosphate pathway; Glyoxylate and dicarboxylate metabolism; Butanoate metabolism; Thiamine metabolism
